A KEGG organism pathway
Organism: Phycodurus eques (leafy seadragon) (Eukaryotes > Animals > Fishes > other Teleostei)
Derived from the reference map by orthology, which does not show that the pathway is active here.

Interactions and regulation (reference wiring, genes placed by orthology)
* dchs2/133405251 [DCHS1_2]/133415695 [DCHS1_2] indirectly activates the complex of wwc1 + nf2a/nf2b + frmd6/zgc:172136.
* rassf1/133408222 [RASSF1] activates stk3.
* stk3 activates lats2/lats1 and 133399749 [MOB1] by phosphorylation.
* lats2/lats1 inhibits yap1/133415983 [YAP1] by phosphorylation.
* rassf6 inhibits stk3.
* fat4 indirectly activates the complex of wwc1 + nf2a/nf2b + frmd6/zgc:172136.
* csnk1e/133414601 [CSNK1E] indirectly activates the complex of wwc1 + nf2a/nf2b + frmd6/zgc:172136.
* wwc1 indirectly activates the complex of sav1 + stk3.
* rassf2b/rassf4a inhibits stk3.
* 133395582 [AJUBA]/133401781 [AJUBA] inhibits sav1 and lats2/lats1.
* yap1/133415983 [YAP1] binds tead1b group (tead1b, tead3b, tead3a, 133402979 [TEAD], 133403248 [TEAD]).
* dchs2/133405251 [DCHS1_2]/133415695 [DCHS1_2] indirectly activates the complex of wwc1 + nf2a/nf2b.
* fat4 indirectly activates the complex of wwc1 + nf2a/nf2b.
* csnk1e/133414601 [CSNK1E] indirectly activates the complex of wwc1 + nf2a/nf2b.
* wwc1 indirectly activates the complex of sav1 + stk3.
* lats2/lats1 inhibits yap1/133415983 [YAP1].
* pak1 indirectly activates tead1b group.

Genes
* pak1 (133405131): serine/threonine-protein kinase PAK 1 isoform X1 [K04409; EC 2.7.11.1]
* stk3 (133396079): serine/threonine-protein kinase 3 [K04412]
* 133399749: MOB kinase activator 1A isoform X1 [K06685]
* lats2 (133410463): serine/threonine-protein kinase LATS2 isoform X1 [K08791; EC 2.7.11.1]
* lats1 (133417015): serine/threonine-protein kinase LATS1 [K08791; EC 2.7.11.1]
* 133414601: casein kinase I isoform X1 [K08960; EC 2.7.11.1]
* csnk1e (133418014): casein kinase I isoform X1 [K08960; EC 2.7.11.1]
* tead1b (133399275): transcriptional enhancer factor TEF-1 isoform X1 [K09448]
* 133402979: transcriptional enhancer factor TEF-1-like isoform X1 [K09448]
* 133403248: transcriptional enhancer factor TEF-3-like isoform X1 [K09448]
* tead3b (133408517): TEA domain family member 3 b [K09448]
* tead3a (133413005): transcriptional enhancer factor TEF-5 isoform X1 [K09448]
* 133408222: Ras association domain-containing protein 1 [K09850]
* rassf1 (133408714): Ras association domain-containing protein 1 [K09850]
* rassf2b (133399956): Ras association domain-containing protein 2/4 [K09851]
* rassf4a (133409487): Ras association domain-containing protein 2/4 [K09851]
* rassf6 (133413373): Ras association domain-containing protein 6 [K09854]
* dchs2 (133404193): protocadherin-23 [K16507]
* 133405251: LOW QUALITY PROTEIN: protocadherin-16-like [K16507]
* 133415695: LOW QUALITY PROTEIN: protocadherin-16-like [K16507]
* fat4 (133407489): LOW QUALITY PROTEIN: protocadherin Fat 4 [K16669]
* 133395582: LIM domain-containing protein 1-like [K16682]
* 133401781: Wilms tumor protein 1-interacting protein-like [K16682]
* nf2a (133400282): NF2, moesin-ezrin-radixin like (MERLIN) tumor suppressor a isoform X1 [K16684]
* nf2b (133415732): NF2, moesin-ezrin-radixin like (MERLIN) tumor suppressor b [K16684]
* wwc1 (133415973): protein KIBRA [K16685]
* sav1 (133412773): scaffold protein salvador [K16686]
* yap1 (133405024): transcriptional coactivator YAP1 [K16687]
* 133415983: transcriptional coactivator YAP1 [K16687]
* zgc:172136 (133410005): FERM domain-containing protein 1 [K16821]
* frmd6 (133412875): FERM domain-containing protein 6 [K16822]

Name of this pathway: Hippo signaling pathway - multiple species - Phycodurus eques (leafy seadragon)
KEGG pathway pee04392
Class: Environmental Information Processing > Signal transduction
